Pathway: Ribosome - Allobaculum mucilyticum
KEGG pathway amuo03010
Organism: Allobaculum mucilyticum (Prokaryotes > Bacteria > other Bacillota > Allobaculum)
The steps and any description are KEGG's general ones. This genome's genes are matched to them by orthology.
Class: Genetic Information Processing > Translation

## Genes
- KWG62_03895: 16S ribosomal RNA [K01977]
- KWG62_04275: 16S ribosomal RNA [K01977]
- KWG62_05105: 16S ribosomal RNA [K01977]
- KWG62_05315: 16S ribosomal RNA [K01977]
- KWG62_05375: 16S ribosomal RNA [K01977]
- KWG62_05400: 16S ribosomal RNA [K01977]
- KWG62_05515: 16S ribosomal RNA [K01977]
- KWG62_06450: 16S ribosomal RNA [K01977]
- KWG62_09585: 16S ribosomal RNA [K01977]
- KWG62_09630: 16S ribosomal RNA [K01977]
- KWG62_09830: 16S ribosomal RNA [K01977]
- KWG62_09865: 16S ribosomal RNA [K01977]
- KWG62_10350: 16S ribosomal RNA [K01977]
- KWG62_10575: 16S ribosomal RNA [K01977]
- KWG62_11315: 16S ribosomal RNA [K01977]
- KWG62_03890: 23S ribosomal RNA [K01980]
- KWG62_04270: 23S ribosomal RNA [K01980]
- KWG62_05100: 23S ribosomal RNA [K01980]
- KWG62_05310: 23S ribosomal RNA [K01980]
- KWG62_05370: 23S ribosomal RNA [K01980]
- KWG62_05395: 23S ribosomal RNA [K01980]
- KWG62_05510: 23S ribosomal RNA [K01980]
- KWG62_06455: 23S ribosomal RNA [K01980]
- KWG62_09590: 23S ribosomal RNA [K01980]
- KWG62_09635: 23S ribosomal RNA [K01980]
- KWG62_09835: 23S ribosomal RNA [K01980]
- KWG62_09870: 23S ribosomal RNA [K01980]
- KWG62_10355: 23S ribosomal RNA [K01980]
- KWG62_10580: 23S ribosomal RNA [K01980]
- KWG62_11320: 23S ribosomal RNA [K01980]
- rpsB (KWG62_10455): 30S ribosomal protein S2 [K02967]
- rpsC (KWG62_08105): 30S ribosomal protein S3 [K02982]
- rpsD (KWG62_10000): 30S ribosomal protein S4 [K02986]
- rpsE (KWG62_08160): 30S ribosomal protein S5 [K02988]
- rpsF (KWG62_09075): 30S ribosomal protein S6 [K02990]
- rpsG (KWG62_08040): 30S ribosomal protein S7 [K02992]
- rpsH (KWG62_08145): 30S ribosomal protein S8 [K02994]
- rpsI (KWG62_08295): 30S ribosomal protein S9 [K02996]
- rpsJ (KWG62_08070): 30S ribosomal protein S10 [K02946]
- rpsK (KWG62_08190): 30S ribosomal protein S11 [K02948]
- rpsL (KWG62_08035): 30S ribosomal protein S12 [K02950]
- rpsM (KWG62_08185): 30S ribosomal protein S13 [K02952]
- KWG62_08140: type Z 30S ribosomal protein S14 [K02954]
- rpsO (KWG62_01030): 30S ribosomal protein S15 [K02956]
- rpsP (KWG62_10395): 30S ribosomal protein S16 [K02959]
- rpsQ (KWG62_08120): 30S ribosomal protein S17 [K02961]
- rpsR (KWG62_09085): 30S ribosomal protein S18 [K02963]
- rpsS (KWG62_08095): 30S ribosomal protein S19 [K02965]
- rpsT (KWG62_01050): 30S ribosomal protein S20 [K02968]
- rpsU (KWG62_00720): 30S ribosomal protein S21 [K02970]
- rplA (KWG62_07995): 50S ribosomal protein L1 [K02863]
- rplB (KWG62_08090): 50S ribosomal protein L2 [K02886]
- rplC (KWG62_08075): 50S ribosomal protein L3 [K02906]
- rplD (KWG62_08080): 50S ribosomal protein L4 [K02926]
- rplE (KWG62_08135): 50S ribosomal protein L5 [K02931]
- rplF (KWG62_08150): 50S ribosomal protein L6 [K02933]
- rplI (KWG62_09165): 50S ribosomal protein L9 [K02939]
- rplJ (KWG62_08000): 50S ribosomal protein L10 [K02864]
- rplK (KWG62_07990): 50S ribosomal protein L11 [K02867]
- rplL (KWG62_08005): 50S ribosomal protein L7/L12 [K02935]
- rplM (KWG62_08290): 50S ribosomal protein L13 [K02871]
- rplN (KWG62_08125): 50S ribosomal protein L14 [K02874]
- rplO (KWG62_08165): 50S ribosomal protein L15 [K02876]
- rplP (KWG62_08110): 50S ribosomal protein L16 [K02878]
- rplQ (KWG62_08200): 50S ribosomal protein L17 [K02879]
- rplR (KWG62_08155): 50S ribosomal protein L18 [K02881]
- rplS (KWG62_10420): 50S ribosomal protein L19 [K02884]
- rplT (KWG62_01645): 50S ribosomal protein L20 [K02887]
- rplU (KWG62_10735): 50S ribosomal protein L21 [K02888]
- rplV (KWG62_08100): 50S ribosomal protein L22 [K02890]
- rplW (KWG62_08085): 50S ribosomal protein L23 [K02892]
- rplX (KWG62_08130): 50S ribosomal protein L24 [K02895]
- rpmA (KWG62_10745): 50S ribosomal protein L27 [K02899]
- rpmB (KWG62_12930): 50S ribosomal protein L28 [K02902]
- rpmC (KWG62_08115): 50S ribosomal protein L29 [K02904]
- rpmE (KWG62_06395): 50S ribosomal protein L31 [K02909]
- rpmF (KWG62_10845): 50S ribosomal protein L32 [K02911]
- rpmG (KWG62_11575): 50S ribosomal protein L33 [K02913]
- rpmG (KWG62_11880): 50S ribosomal protein L33 [K02913]
- rpmH (KWG62_06295): 50S ribosomal protein L34 [K02914]
- rpmI (KWG62_01650): 50S ribosomal protein L35 [K02916]
- rpmJ (KWG62_08180): 50S ribosomal protein L36 [K02919]
